Pathway: DNA replication - Zobellia laminariae
KEGG pathway zla03030
Organism: Zobellia laminariae (Prokaryotes > Bacteria > Bacteroidota > Zobellia)
Genes are placed on KEGG's reference pathway by orthology. The organism may not use every step.
Only part of this genome's gene assignments is listed here.
Class: Genetic Information Processing > Replication and repair

A complex network of interacting proteins and enzymes is required for DNA replication. Generally, DNA replication follows a multistep enzymatic pathway. At the DNA replication fork, a DNA helicase (DnaB or MCM complex) precedes the DNA synthetic machinery and unwinds the duplex parental DNA in cooperation with the SSB or RPA. On the leading strand, replication occurs continuously in a 5 to 3 direction, whereas on the lagging strand, DNA replication occurs discontinuously by synthesis and joining of short Okazaki fragments. In prokaryotes, the leading strand replication apparatus consists of a DNA polymerase (pol III core), a sliding clamp (beta), and a clamp loader (gamma delta complex). The DNA primase (DnaG) is needed to form RNA primers. Normally, during replication of the lagging-strand DNA template, an RNA primer is removed either by an RNase H or by the 5 to 3 exonuclease activity of DNA pol I, and the DNA ligase joins the Okazaki fragments. In eukaryotes, three DNA polymerases (alpha, delta, and epsilon) have been identified. DNA primase forms a permanent complex with DNA polymerase alpha. PCNA and RFC function as a clamp and a clamp loader. FEN 1 and RNase H1 remove the RNA from the Okazaki fragments and DNA ligase I joins the DNA.

Genes:
  ligA (Q5W13_17285): NAD-dependent DNA ligase LigA [K01972; EC 6.5.1.2]
  dnaG (Q5W13_03980): DNA primase [K02316; EC 2.7.7.101]
  dnaE (Q5W13_22845): DNA polymerase III subunit alpha [K02337; EC 2.7.7.7]
  dnaN (Q5W13_22710): DNA polymerase III subunit beta [K02338; EC 2.7.7.7]
  holA (Q5W13_19460): DNA polymerase III subunit delta [K02340; EC 2.7.7.7]
  Q5W13_08525: DNA polymerase III subunit [K02341; EC 2.7.7.7]
  Q5W13_02710: exonuclease domain-containing protein [K02342; EC 2.7.7.7]
  Q5W13_12935: exonuclease domain-containing protein [K02342; EC 2.7.7.7]
  Q5W13_17400: exonuclease domain-containing protein [K02342; EC 2.7.7.7]
  Q5W13_18285: exonuclease domain-containing protein [K02342; EC 2.7.7.7]
  Q5W13_22690: 3'-5' exonuclease [K02342; EC 2.7.7.7]
  Q5W13_22860: exonuclease domain-containing protein [K02342; EC 2.7.7.7]
  ssb (Q5W13_01660): single-strand DNA-binding protein [K03111]
  ssb (Q5W13_06775): single-strand DNA-binding protein [K03111]
  ssb (Q5W13_10185): single-strand DNA-binding protein [K03111]
  Q5W13_04615: ribonuclease HII [K03470; EC 3.1.26.4]
